Organism: Kocuria tytonis. Proteins placed by automatic annotation (unreviewed entries).

Sub-pathway: NH(3) and pyruvate from L-alanine
Step 1 of 1: alanine dehydrogenase (EC 1.4.1.1). Genes: ald (C1C97_006920, A0A495A658)
  L-alanine + NAD(+) + H2O = pyruvate + NH4(+) + NADH + H(+) [RHEA:18405]

Pathway: L-alanine degradation via dehydrogenase pathway (amino-acid degradation) in Kocuria tytonis.
